Organism: Bacteroides faecalis. Proteins placed by automatic annotation (unreviewed entries).

Member: nitrite reductase (cytochrome; ammonia-forming) (EC 1.7.2.2). Genes: nrfA_3 (KGMB02408_32310, A0A401M1Z0)
  6 Fe(III)-[cytochrome c] + NH4(+) + 2 H2O = 6 Fe(II)-[cytochrome c] + nitrite + 8 H(+) [RHEA:13089]

Pathway: nitrate reduction (assimilation) (nitrogen metabolism) in Bacteroides faecalis.
